Cellular respiration > oxidative phosphorylation > cytochrome c oxidase complex > core components > component COX3
Secale cereale, MapMan bin assignment (PLAZA 5.0)

Identifier: 2.4.5.1.3
Parent bin: Cellular respiration > oxidative phosphorylation > cytochrome c oxidase complex > core components

Genes assigned to this bin (5):
GWHGASIY013433 GWHGASIY013436 GWHGASIY015197 GWHGASIY015571 GWHGASIY037085
